Organism: Mycolicibacterium hippocampi. Proteins placed by automatic annotation (unreviewed entries).

Member: assimilatory sulfite reductase (ferredoxin) (EC 1.8.7.1). Genes: nirB (MHIP_13530, A0A7I9ZIM1), nasD (MHIP_41920, A0A7I9ZS70), HLY00_3434 (A0A850PLT3), HLY00_1808 (A0A850PND2)
  hydrogen sulfide + 6 oxidized [2Fe-2S]-[ferredoxin] + 3 H2O = sulfite + 6 reduced [2Fe-2S]-[ferredoxin] + 7 H(+) [RHEA:23132]

Pathway: nitrate reduction (assimilation) (nitrogen metabolism) in Mycolicibacterium hippocampi.
